pyruvate fermentation to ethanol II in Minicystis rosea
Subsystem of Minicystis-rosea (paromita98/RECONSTRUCTION-OF-GENOME-SCALE-METABOLIC-MODEL), a genome-scale metabolic model of Minicystis rosea. It holds 18 reactions and 5 genes.

reaction | equation | compartment | EC | gene rule | PMID
pyruvate:thiamin diphosphate acetaldehydetransferase (decarboxylating) | Pyruvate + H+ + TPP => CO2 + 2-Hydroxyethyl-ThPP | cytosol | 2.2.1.6, 4.1.3.18 | NZ_CP016211_1_260773_261744 and (NZ_CP016211_1_3963416_3965014 or NZ_CP016211_1_9022750_9021158) | -
Ethanol:NAD+ oxidoreductase | NAD + Ethanol <=> H+ + NADH + Acetaldehyde | cytosol | 1.1.1.1 | NZ_CP016211_1_3667514_3666414 | -
Glycerol:NAD+ oxidoreductase | NAD + Glycerol <=> H+ + NADH + D-Glyceraldehyde | cytosol | 1.1.1.21, 1.1.1.139 | NZ_CP016211_1_14617709_14618524 or NZ_CP016211_1_3667514_3666414 | -
Retinol:NAD+ oxidoreductase | NAD + Retinol <=> H+ + NADH + Retinal | cytosol | 1.1.1.1 | NZ_CP016211_1_3667514_3666414 | -
Propane-1,3-diol:NAD+ 1-oxidoreductase | H+ + NADH + Propanal <=> NAD + Optal | cytosol | 1.1.1.1 | NZ_CP016211_1_3667514_3666414 | -
Phenylethylalcohol:NAD+ oxidoreductase | NAD + 2-phenylethanol <=> H+ + NADH + alpha-Tolualdehyde | cytosol | 1.1.1.90 | NZ_CP016211_1_3667514_3666414 | -
4-Hydroxyphenylethanol:NAD+ oxidoreductase | NAD + Tyrosol <=> H+ + NADH + 4-Hydroxyphenylacetaldehyde | cytosol | 1.1.1.90 | NZ_CP016211_1_3667514_3666414 | -
rxn03282 | NAD + 5beta-Cholestane-3alpha,7alpha,26-triol <=> H+ + NADH + 3alpha,7alpha-Dihydroxy-5beta-cholestan-26-al | cytosol | 1.1.1.1 | NZ_CP016211_1_3667514_3666414 | -
3,4-Dihydroxyphenylethyleneglycol:NAD+ oxidoreductase | NAD + 3,4-Dihydroxyphenylethyleneglycol <=> H+ + NADH + 3,4-Dihydroxymandelaldehyde | cytosol | 1.1.1.1 | NZ_CP016211_1_3667514_3666414 | -
3-Methylbutanol:NAD(P) oxidoreductase | NAD + Isoamyl alcohol <=> H+ + NADH + 3-Methylbutanal | cytosol | 1.1.1.1 | NZ_CP016211_1_3667514_3666414 | -
1-hydroxymethylnaphthalene:NAD+ oxidoreductase | NAD + 1-Naphthalenemethanol <=> H+ + NADH + 1-Naphthaldehyde | cytosol | 1.1.1.1 | NZ_CP016211_1_3667514_3666414 | -
(2-naphthyl)methanol:NAD+ oxidoreductase | NAD + (2-Naphthyl)methanol <=> H+ + NADH + 2-Naphthaldehyde | cytosol | 1.1.1.1 | NZ_CP016211_1_3667514_3666414 | -
Trichloroethanol:NAD+ oxidoreductase | H+ + NADH + Chloral hydrate => H2O + NAD + Trichloroethanol | cytosol | 1.1.1.1 | NZ_CP016211_1_3667514_3666414 | -
alcophosphamide:NAD+ oxidoreductase | H+ + NADH + Aldophosphamide <=> NAD + Alcophosphamide | cytosol | 1.1.1.1 | NZ_CP016211_1_3667514_3666414 | -
2-phenyl-1,3-propanediol monocarbamate:NAD+ oxidoreductase | NAD + 2-Phenyl-1,3-propanediol monocarbamate <=> H+ + NADH + 3-Carbamoyl-2-phenylpropionaldehyde | cytosol | 1.1.1.1 | NZ_CP016211_1_3667514_3666414 | -
4-hydroxy-5-phenyltetrahydro-1,3-oxazin-2-one:NAD+ oxidoreductase | NAD + 4-Hydroxy-5-phenyltetrahydro-1,3-oxazin-2-one <=> H+ + NADH + 5-Phenyl-1,3-oxazinane-2,4-dione | cytosol | 1.1.1.1 | NZ_CP016211_1_3667514_3666414 | -
trans-3-Chloro-2-propene-1-ol:NAD+ oxidoreductase | NAD + trans-3-Chloro-2-propene-1-ol <=> H+ + NADH + 3-Chloroallyl aldehyde | cytosol | 1.1.1.1 | NZ_CP016211_1_3667514_3666414 | -
cis-3-Chloro-2-propene-1-ol:NAD+ oxidoreductase | NAD + cis-3-Chloro-2-propene-1-ol <=> H+ + NADH + cis-3-Chloroallyl aldehyde | cytosol | 1.1.1.1 | NZ_CP016211_1_3667514_3666414 | -